Organism: Pseudorhodoferax soli. Proteins placed by automatic annotation (unreviewed entries).

Sub-pathway: 7,8-dihydroneopterin triphosphate from GTP
Step 1 of 1: GTP cyclohydrolase I (EC 3.5.4.16). Genes: DES41_107222 (A0A368XLA9)
  GTP + H2O = 7,8-dihydroneopterin 3'-triphosphate + formate + H(+) [RHEA:17473]

Pathway: 7,8-dihydroneopterin triphosphate biosynthesis (cofactor biosynthesis) in Pseudorhodoferax soli.
